One subsystem of EMBL GEMs Niastella populi 208, a genome-scale metabolic model of Niastella populi 208: 3 reactions and 2 genes.
The model file names no subsystems; reactions are grouped by the subsystem or pathway that their identifiers have in BiGG, VMH, KEGG or MetaCyc, so a group may be only a fragment of its pathway.

1. 1-hydroxy-2-methyl-2-(E)-butenyl 4-diphosphate reductase (dmpp), EC 1.17.1.2
   H+ + 1-hydroxy-2-methyl-2-(E)-butenyl 4-diphosphate + NADPH → Dimethylallyl diphosphate + H2O + NADP+  (cytosol)
   Genes: WP_081169827.1

2. Hydroxymethylglutaryl-CoA lyase, EC 4.1.3.4
   Hydroxymethylglutaryl CoA → Acetoacetate + Acetyl-CoA  (cytosol)
   Genes: WP_081158879.1

3. 1-hydroxy-2-methyl-2-(E)-butenyl 4-diphosphate reductase (ipdp), EC 1.17.1.2
   H+ + 1-hydroxy-2-methyl-2-(E)-butenyl 4-diphosphate + NADPH → H2O + Isopentenyl diphosphate + NADP+  (cytosol)
   Genes: WP_081169827.1

Subsystem: Terpenoid backbone biosynthesis